A KEGG organism pathway
Organism: Rhinopithecus roxellana (golden snub-nosed monkey) (Eukaryotes > Animals > Mammals > Primates)
The steps and any description are KEGG's general ones. This genome's genes are matched to them by orthology.

## Interactions and regulation (reference wiring, genes placed by orthology)
PTPN1/PTPN11/PTPRF inhibits INSR.
PTPN1/PTPN11/PTPRF inhibits IRS1 by dephosphorylation.
INSR activates IRS1 by phosphorylation.
IRS1 activates PIK3CD group (PIK3CD, PIK3CB, PIK3CA, PIK3R3, PIK3R1, PIK3R2).
PIK3CD group activates PRKCZ.
INS indirectly activates RPS6KA6 group (RPS6KA6, RPS6KA2, RPS6KA3, RPS6KA1).
INS activates INSR.
RPS6KA6 group activates PPP1CA group (PPP1CA, PPP1CB, PPP1CC, PPP1R3B, PPP1R3D, PPP1R3A, PPP1R3E, PPP1R3C) by phosphorylation.
PPP1CA group activates GYS2/GYS1 by dephosphorylation.
GYS2/GYS1 activates Starch.
PRKCB inhibits INSR by phosphorylation.
MTOR activates RPS6KB1/RPS6KB2 by phosphorylation.
RPS6KB1/RPS6KB2 inhibits IRS1 by phosphorylation.
GSK3B inhibits GYS2/GYS1 by phosphorylation.
TRIB3 inhibits AKT3 group (AKT3, AKT1, AKT2, 115893905 [AKT]).
PRKAA2 group (PRKAA2, PRKAA1, PRKAB1, PRKAB2, PRKAG3, PRKAG2, PRKAG1) inhibits ACACB by phosphorylation.
Malonyl-CoA inhibits CPT1B.
N-Acylsphingosine activates PRKCQ/PRKCB/PRKCD and PTPA.
PRKCQ/PRKCB/PRKCD inhibits IRS1 by phosphorylation.
PTPA inhibits AKT3 group by dephosphorylation.
INS indirectly activates NR1H3/NR1H2 and SREBF1.
INSR activates IRS2 by phosphorylation.
IRS1 activates PIK3CD group.
IRS2 activates PIK3CD group.
NR1H3/NR1H2 indirectly activates SREBF1.
SREBF1 induces expression of ACACB.
PPP1CA group indirectly inhibits PYGB/PYGM/PYGL by dephosphorylation.
PYGB/PYGM/PYGL indirectly activates D-Glucose.
D-Fructose acts indirectly on PPARGC1B.
D-Fructose indirectly activates MLXIP/MLX/MLXIPL.
PPARGC1B activates SREBF1 and MLXIP/MLX/MLXIPL.
MLXIP/MLX/MLXIPL induces expression of ACACB.
D-Glucose acts indirectly on PTPA.
PTPA activates MLXIP/MLX/MLXIPL by dephosphorylation.
PPARGC1A activates PPARA.
PPARA activates TRIB3.
FOXO1 induces expression of PCK2/PCK1 and G6PC3/G6PC2/G6PC1.
G6PC3/G6PC2/G6PC1 indirectly activates D-Glucose.
PCK2/PCK1 indirectly activates D-Glucose.
Malonyl-CoA inhibits CPT1A.
Diacylglycerol activates PRKCE and IKBKB.
PRKCE activates MAPK10/MAPK9/MAPK8.
PRKCE inhibits INSR by phosphorylation.
MAPK10/MAPK9/MAPK8 inhibits IRS2 by phosphorylation.
INSR activates OGT by phosphorylation.
IRS1 activates PIK3CD group by phosphorylation.
PIK3CD group activates Phosphatidylinositol-3,4,5-trisphosphate.
Phosphatidylinositol-3,4,5-trisphosphate activates PDPK1/104661825 [PDPK1].
PDPK1/104661825 [PDPK1] activates AKT3 group by phosphorylation.
AKT3 group activates NOS3 by phosphorylation.
AKT3 group inhibits GSK3B and FOXO1 by phosphorylation.
NOS3 activates Nitric oxide.
GYS2/GYS1 glycosylates OGT.
GYS2/GYS1 activates (Gal)3 (GlcNAc)4 (Man)3.
OGT inhibits IRS1, PIK3CD group, PDPK1/104661825 [PDPK1] and AKT3 group by glycosylation.
OGT glycosylates NOS3, GSK3B, NR1H3/NR1H2 and MLXIP/MLX/MLXIPL.
PTEN inhibits Phosphatidylinositol-3,4,5-trisphosphate by dephosphorylation.
OGA indirectly inhibits OGT.
IL6 indirectly activates STAT3.
STAT3 induces expression of SOCS3.
SOCS3 indirectly inhibits IRS1.
Nitric oxide inhibits IRS1.
TNF activates TNFRSF1A.
TNFRSF1A indirectly activates MAPK10/MAPK9/MAPK8 and IKBKB.
IKBKB phosphorylates NFKBIA.
IKBKB inhibits IRS1 by phosphorylation.
NFKBIA dissociates from NFKB1/RELA.
NFKB1/RELA indirectly activates NOS3.
NFKB1/RELA induces expression of IL6 and TNF.
NOS3 indirectly activates Nitric oxide.
MAPK10/MAPK9/MAPK8 inhibits IRS1 by phosphorylation.
SOCS3 acts indirectly on SREBF1.
SOCS3 inhibits IRS1 and IRS2.
SREBF1 indirectly inhibits IRS2.
IKBKB inhibits IRS2 by phosphorylation.
OGT glycosylates CRTC2 and FOXO1.
CRTC2 activates CREB1 group (CREB1, CREB3L2, CREB3L4, CREB3L3, CREB3L1, CREB3, CREB5).
CREB1 group indirectly activates PPARGC1A.
PPARGC1A activates OGT.

## Genes
PYGB (104661021): glycogen phosphorylase, brain form isoform X2 [K00688; EC 2.4.1.1]
PYGM (104662855): glycogen phosphorylase, muscle form [K00688; EC 2.4.1.1]
PYGL (104682740): glycogen phosphorylase, liver form [K00688; EC 2.4.1.1]
GYS2 (104660892): glycogen [starch] synthase, liver isoform X1 [K00693; EC 2.4.1.11]
GYS1 (104666538): glycogen [starch] synthase, muscle isoform X1 [K00693; EC 2.4.1.11]
GFPT1 (104665730): glutamine--fructose-6-phosphate aminotransferase [isomerizing] 1 isoform X1 [K00820; EC 2.6.1.16]
GFPT2 (104671528): glutamine--fructose-6-phosphate aminotransferase [isomerizing] 2 [K00820; EC 2.6.1.16]
PIK3CD (104663050): phosphatidylinositol 4,5-bisphosphate 3-kinase catalytic subunit delta isoform isoform X1 [K00922; EC 2.7.1.153]
PIK3CB (104665061): phosphatidylinositol 4,5-bisphosphate 3-kinase catalytic subunit beta isoform isoform X1 [K00922; EC 2.7.1.153]
PIK3CA (104670605): phosphatidylinositol 4,5-bisphosphate 3-kinase catalytic subunit alpha isoform [K00922; EC 2.7.1.153]
G6PC3 (104654704): glucose-6-phosphatase 3 isoform X1 [K01084; EC 3.1.3.9]
G6PC2 (104655034): LOW QUALITY PROTEIN: glucose-6-phosphatase 2 [K01084; EC 3.1.3.9]
G6PC1 (104679987): glucose-6-phosphatase isoform X1 [K01084; EC 3.1.3.9]
PTEN (104675158): phosphatidylinositol 3,4,5-trisphosphate 3-phosphatase and dual-specificity protein phosphatase PTEN isoform X1 [K01110; EC 3.1.3.16, 3.1.3.48, 3.1.3.67]
PCK2 (104662705): phosphoenolpyruvate carboxykinase [GTP], mitochondrial isoform X2 [K01596; EC 4.1.1.32]
PCK1 (104663782): phosphoenolpyruvate carboxykinase, cytosolic [GTP] [K01596; EC 4.1.1.32]
ACACB (104660172): acetyl-CoA carboxylase 2 isoform X2 [K01946; EC 6.4.1.2, 6.3.4.14, 2.1.3.15]
NFKB1 (104662315): nuclear factor NF-kappa-B p105 subunit isoform X1 [K02580]
PIK3R3 (104662124): phosphatidylinositol 3-kinase regulatory subunit gamma [K02649]
PIK3R1 (104675620): phosphatidylinositol 3-kinase regulatory subunit alpha isoform X1 [K02649]
PIK3R2 (104680672): phosphatidylinositol 3-kinase regulatory subunit beta [K02649]
GSK3B (104680990): glycogen synthase kinase-3 beta isoform X1 [K03083; EC 2.7.11.26]
TNF (104661913): tumor necrosis factor isoform X1 [K03156]
TNFRSF1A (104680127): tumor necrosis factor receptor superfamily member 1A [K03158]
RPS6KA6 (104657930): ribosomal protein S6 kinase alpha-6 isoform X1 [K04373; EC 2.7.11.1]
RPS6KA2 (104658904): ribosomal protein S6 kinase alpha-2 isoform X1 [K04373; EC 2.7.11.1]
RPS6KA3 (104675232): ribosomal protein S6 kinase alpha-3 isoform X3 [K04373; EC 2.7.11.1]
RPS6KA1 (104675748): ribosomal protein S6 kinase alpha-1 isoform X1 [K04373; EC 2.7.11.1]
MAPK10 (104668007): mitogen-activated protein kinase 10 isoform X1 [K04440; EC 2.7.11.24]
MAPK9 (104676194): mitogen-activated protein kinase 9 isoform X1 [K04440; EC 2.7.11.24]
MAPK8 (104678447): mitogen-activated protein kinase 8 isoform X1 [K04440; EC 2.7.11.24]
AKT3 (104654186): RAC-gamma serine/threonine-protein kinase isoform X1 [K04456; EC 2.7.11.1]
AKT1 (104673041): RAC-alpha serine/threonine-protein kinase [K04456; EC 2.7.11.1]
AKT2 (104676121): RAC-beta serine/threonine-protein kinase isoform X1 [K04456; EC 2.7.11.1]
115893905: RAC-gamma serine/threonine-protein kinase isoform X1 [K04456; EC 2.7.11.1]
INS (104677102): insulin [K04526]
INSR (104679498): insulin receptor isoform X1 [K04527; EC 2.7.10.1]
RPS6KB1 (104662932): ribosomal protein S6 kinase beta-1 isoform X1 [K04688; EC 2.7.11.1]
RPS6KB2 (104664740): ribosomal protein S6 kinase beta-2 isoform X1 [K04688; EC 2.7.11.1]
STAT3 (104680286): signal transducer and activator of transcription 3 isoform X3 [K04692]
SOCS3 (104677022): suppressor of cytokine signaling 3 [K04696]
NFKBIA (104679802): NF-kappa-B inhibitor alpha [K04734]
RELA (104664815): transcription factor p65 [K04735]
IL6 (104675233): interleukin-6 isoform X1 [K05405]
PTPRF (104669035): receptor-type tyrosine-protein phosphatase F isoform X1 [K05695; EC 3.1.3.48]
PTPN1 (104678520): tyrosine-protein phosphatase non-receptor type 1 [K05696; EC 3.1.3.48]
CREB1 (104680220): cyclic AMP-responsive element-binding protein 1 isoform X1 [K05870]
PRKCD (104672393): protein kinase C delta type isoform X1 [K06068; EC 2.7.11.13]
CD36 (104680202): platelet glycoprotein 4 [K06259]
PPP1CA (104664823): serine/threonine-protein phosphatase PP1-alpha catalytic subunit [K06269; EC 3.1.3.16]
PPP1CB (104668466): serine/threonine-protein phosphatase PP1-beta catalytic subunit [K06269; EC 3.1.3.16]
PPP1CC (104675136): serine/threonine-protein phosphatase PP1-gamma catalytic subunit [K06269; EC 3.1.3.16]
104661825: LOW QUALITY PROTEIN: 3-phosphoinositide-dependent protein kinase 1 [K06276; EC 2.7.11.1]
PDPK1 (104682713): 3-phosphoinositide-dependent protein kinase 1 [K06276; EC 2.7.11.1]
IRS2 (104679253): insulin receptor substrate 2 [K07187]
PPP1R3B (104654320): protein phosphatase 1 regulatory subunit 3B [K07189]
PPP1R3D (104663883): protein phosphatase 1 regulatory subunit 3D [K07189]
PPP1R3A (104671183): protein phosphatase 1 regulatory subunit 3A [K07189]
PPP1R3E (104674153): protein phosphatase 1 regulatory subunit 3E [K07189]
PPP1R3C (104680996): protein phosphatase 1 regulatory subunit 3C [K07189]
SLC2A4 (104673327): solute carrier family 2, facilitated glucose transporter member 4 [K07191]
SREBF1 (104665664): sterol regulatory element-binding protein 1 isoform X1 [K07197]
PRKAA2 (104664292): 5'-AMP-activated protein kinase catalytic subunit alpha-2 [K07198; EC 2.7.11.31]
PRKAA1 (104676941): 5'-AMP-activated protein kinase catalytic subunit alpha-1 isoform X1 [K07198; EC 2.7.11.31]
PRKAB1 (104666241): 5'-AMP-activated protein kinase subunit beta-1 isoform X1 [K07199]
PRKAB2 (104678672): 5'-AMP-activated protein kinase subunit beta-2 [K07199]
PRKAG3 (104660035): 5'-AMP-activated protein kinase subunit gamma-3 isoform X2 [K07200]
PRKAG2 (104678710): 5'-AMP-activated protein kinase subunit gamma-2 isoform X3 [K07200]
PRKAG1 (104679727): 5'-AMP-activated protein kinase subunit gamma-1 isoform X1 [K07200]
FOXO1 (104671116): forkhead box protein O1 isoform X2 [K07201]
PPARGC1A (104662089): peroxisome proliferator-activated receptor gamma coactivator 1-alpha isoform X1 [K07202]
MTOR (104654362): serine/threonine-protein kinase mTOR isoform X1 [K07203; EC 2.7.11.1]
IKBKB (104666046): inhibitor of nuclear factor kappa-B kinase subunit beta isoform X2 [K07209; EC 2.7.11.10]
PTPN11 (104674419): tyrosine-protein phosphatase non-receptor type 11 isoform X2 [K07293; EC 3.1.3.48]
PPARA (104675861): peroxisome proliferator-activated receptor alpha [K07294]
SLC2A1 (104669015): solute carrier family 2, facilitated glucose transporter member 1 [K07299]
SLC2A2 (104660535): solute carrier family 2, facilitated glucose transporter member 2 isoform X1 [K07593]
NR1H2 (104667226): oxysterols receptor LXR-beta isoform X1 [K08535]
NR1H3 (104668406): oxysterols receptor LXR-alpha isoform X3 [K08536]
SLC27A1 (104660969): long-chain fatty acid transport protein 1 isoform X1 [K08745; EC 6.2.1.-]
SLC27A4 (104678556): long-chain fatty acid transport protein 4 [K08745; EC 6.2.1.-]
SLC27A2 (104656910): LOW QUALITY PROTEIN: very long-chain acyl-CoA synthetase [K08746; EC 6.2.1.-, 6.2.1.3]
SLC27A5 (104680867): bile acyl-CoA synthetase [K08748; EC 6.2.1.7]
SLC27A6 (104659754): long-chain fatty acid transport protein 6 [K08749]
CPT1A (104658386): carnitine O-palmitoyltransferase 1, liver isoform [K08765; EC 2.3.1.21]
SLC27A3 (104663520): solute carrier family 27 (fatty acid transporter), member 3 [K08772; EC 6.2.1.-]
CREB5 (104681895): cyclic AMP-responsive element-binding protein 5 isoform X1 [K09047]
CREB3L2 (104656623): cyclic AMP-responsive element-binding protein 3-like protein 2 [K09048]
CREB3L4 (104663511): cyclic AMP-responsive element-binding protein 3-like protein 4 [K09048]
CREB3L3 (104665486): cyclic AMP-responsive element-binding protein 3-like protein 3 isoform X1 [K09048]
CREB3L1 (104668385): cyclic AMP-responsive element-binding protein 3-like protein 1 [K09048]
CREB3 (104672444): cyclic AMP-responsive element-binding protein 3 [K09048]
MLXIP (104666363): MLX-interacting protein isoform X2 [K09113]
MLX (104680195): max-like protein X isoform X1 [K09113]
MLXIPL (104681366): carbohydrate-responsive element-binding protein isoform X1 [K09113]
OGT (104664903): UDP-N-acetylglucosamine--peptide N-acetylglucosaminyltransferase 110 kDa subunit isoform X1 [K09667; EC 2.4.1.255]
AGT (104670705): angiotensinogen [K09821]
NOS3 (104675393): nitric oxide synthase, endothelial [K13242; EC 1.14.13.39]
OGA (104656503): protein O-GlcNAcase isoform X1 [K15719; EC 3.2.1.169, 2.3.1.48]
IRS1 (104656078): insulin receptor substrate 1 [K16172]
CRTC2 (104663514): CREB-regulated transcription coactivator 2 isoform X3 [K16333]
PTPA (104660526): serine\/threonine-protein phosphatase 2A activator isoform X1 [K17605]
TBC1D4 (104673571): TBC1 domain family member 4 [K17902]
PPARGC1B (104680779): peroxisome proliferator-activated receptor gamma coactivator 1-beta isoform X1 [K17962]
PRKCE (104663184): protein kinase C epsilon type [K18050; EC 2.7.11.13]
PRKCQ (104664850): protein kinase C theta type isoform X1 [K18052; EC 2.7.11.13]
PRKCZ (104653559): protein kinase C zeta type isoform X1 [K18952; EC 2.7.11.13]
TRIB3 (104660807): tribbles homolog 3 isoform X2 [K19518]
CPT1B (104655519): carnitine O-palmitoyltransferase 1, muscle isoform [K19523; EC 2.3.1.21]
PRKCB (104665907): protein kinase C beta type isoform X1 [K19662; EC 2.7.11.13]

This pathway is Insulin resistance - Rhinopithecus roxellana (golden snub-nosed monkey).
KEGG pathway rro04931
Class: Human Diseases > Endocrine and metabolic disease
